Purine metabolism - Cytobacillus firmus
KEGG pathway cfir00230
Organism: Cytobacillus firmus (Prokaryotes > Bacteria > Bacilli > Cytobacillus)
Derived from the reference map by orthology, which does not show that the pathway is active here.
Class: Metabolism > Nucleotide metabolism

De novo purine biosynthesis, PRPP + glutamine => IMP (module M00048, complete in this genome)
Step 1: 5-Phospho-alpha-D-ribose 1-diphosphate + L-Glutamine => 5-Phosphoribosylamine. 5-Phosphoribosylamine + Diphosphate + L-Glutamate <=> L-Glutamine + 5-Phospho-alpha-D-ribose 1-diphosphate + H2O (R01072, EC 2.4.2.14). Catalysed by amidophosphoribosyltransferase: purF (NAF01_01820).
Step 2: 5-Phosphoribosylamine => 5'-Phosphoribosylglycinamide. ATP + 5-Phosphoribosylamine + Glycine <=> ADP + Orthophosphate + 5'-Phosphoribosylglycinamide (R04144, EC 6.3.4.13). Catalysed by phosphoribosylamine---glycine ligase: purD (NAF01_01840).
Step 3: 5'-Phosphoribosylglycinamide => 5'-Phosphoribosyl-N-formylglycinamide. 10-Formyltetrahydrofolate + 5'-Phosphoribosylglycinamide <=> Tetrahydrofolate + 5'-Phosphoribosyl-N-formylglycinamide (R04325, EC 2.1.2.2). Catalysed by phosphoribosylglycinamide formyltransferase 1: purN (NAF01_01830).
Step 4: 5'-Phosphoribosyl-N-formylglycinamide => 2-(Formamido)-N1-(5'-phosphoribosyl)acetamidine. ATP + 5'-Phosphoribosyl-N-formylglycinamide + L-Glutamine + H2O <=> ADP + Orthophosphate + 2-(Formamido)-N1-(5'-phosphoribosyl)acetamidine + L-Glutamate (R04463, EC 6.3.5.3). Catalysed by phosphoribosylformylglycinamidine synthase subunit PurS: purS (NAF01_01805); phosphoribosylformylglycinamidine synthase subunit PurQ / glutaminase: purQ (NAF01_01810); phosphoribosylformylglycinamidine synthase subunit PurL: purL (NAF01_01815).
Step 5: 2-(Formamido)-N1-(5'-phosphoribosyl)acetamidine => Aminoimidazole ribotide. ATP + 2-(Formamido)-N1-(5'-phosphoribosyl)acetamidine <=> ADP + Orthophosphate + Aminoimidazole ribotide (R04208, EC 6.3.3.1). Catalysed by phosphoribosylformylglycinamidine cyclo-ligase: purM (NAF01_01825).
Step 6: Aminoimidazole ribotide => 5-Carboxyamino-1-(5-phospho-D-ribosyl)imidazole. ATP + Aminoimidazole ribotide + HCO3- <=> ADP + Orthophosphate + 5-Carboxyamino-1-(5-phospho-D-ribosyl)imidazole (R07404, EC 6.3.4.18). Catalysed by 5-(carboxyamino)imidazole ribonucleotide synthase: purK (NAF01_01790).
Step 7: 5-Carboxyamino-1-(5-phospho-D-ribosyl)imidazole <=> 1-(5-Phospho-D-ribosyl)-5-amino-4-imidazolecarboxylate (R07405, EC 5.4.99.18). Catalysed by 5-(carboxyamino)imidazole ribonucleotide mutase: purE (NAF01_01785).
Step 8: 1-(5-Phospho-D-ribosyl)-5-amino-4-imidazolecarboxylate <=> 1-(5'-Phosphoribosyl)-5-amino-4-(N-succinocarboxamide)-imidazole. ATP + 1-(5-Phospho-D-ribosyl)-5-amino-4-imidazolecarboxylate + L-Aspartate <=> ADP + Orthophosphate + 1-(5'-Phosphoribosyl)-5-amino-4-(N-succinocarboxamide)-imidazole (R04591, EC 6.3.2.6). Catalysed by phosphoribosylaminoimidazole-succinocarboxamide synthase: NAF01_01800.
Step 9: 1-(5'-Phosphoribosyl)-5-amino-4-(N-succinocarboxamide)-imidazole <=> 1-(5'-Phosphoribosyl)-5-amino-4-imidazolecarboxamide. 1-(5'-Phosphoribosyl)-5-amino-4-(N-succinocarboxamide)-imidazole <=> Fumarate + 1-(5'-Phosphoribosyl)-5-amino-4-imidazolecarboxamide (R04559, EC 4.3.2.2). Catalysed by adenylosuccinate lyase: purB (NAF01_01795).
Step 10: 1-(5'-Phosphoribosyl)-5-amino-4-imidazolecarboxamide => 1-(5'-Phosphoribosyl)-5-formamido-4-imidazolecarboxamide. 10-Formyltetrahydrofolate + 1-(5'-Phosphoribosyl)-5-amino-4-imidazolecarboxamide <=> Tetrahydrofolate + 1-(5'-Phosphoribosyl)-5-formamido-4-imidazolecarboxamide (R04560, EC 2.1.2.3). Catalysed by phosphoribosylaminoimidazolecarboxamide formyltransferase / IMP cyclohydrolase: purH (NAF01_01835).
Step 11: 1-(5'-Phosphoribosyl)-5-formamido-4-imidazolecarboxamide <=> IMP. IMP + H2O <=> 1-(5'-Phosphoribosyl)-5-formamido-4-imidazolecarboxamide (R01127, EC 3.5.4.10). Catalysed by phosphoribosylaminoimidazolecarboxamide formyltransferase / IMP cyclohydrolase: purH.

Guanine ribonucleotide biosynthesis, IMP => GDP,GTP (module M00050, complete in this genome)
Step 1: IMP => Xanthosine 5'-phosphate. IMP + NAD+ + H2O <=> Xanthosine 5'-phosphate + NADH + H+ (R01130, EC 1.1.1.205). Catalysed by IMP dehydrogenase: guaB (NAF01_00075).
Step 2: Xanthosine 5'-phosphate => GMP. ATP + Xanthosine 5'-phosphate + Ammonia <=> AMP + Diphosphate + GMP (R01230, EC 6.3.5.2). Catalysed by GMP synthase (glutamine-hydrolysing): guaA (NAF01_01740). Alternatively: ATP + Xanthosine 5'-phosphate + L-Glutamine + H2O <=> AMP + Diphosphate + GMP + L-Glutamate (R01231, EC 6.3.5.2). Catalysed by GMP synthase (glutamine-hydrolysing): guaA.
Step 3: GMP <=> GDP. ATP + GMP <=> ADP + GDP (R00332, EC 2.7.4.8). Catalysed by guanylate kinase: gmk (NAF01_08900).
Step 4: GDP <=> GTP. ATP + GDP <=> ADP + GTP (R00330, EC 2.7.4.6). Catalysed by nucleoside-diphosphate kinase: ndk (NAF01_17565).

Adenine ribonucleotide biosynthesis, IMP => ADP,ATP (module M00049, complete in this genome)
Step 1: IMP => N6-(1,2-Dicarboxyethyl)-AMP. GTP + IMP + L-Aspartate <=> GDP + Orthophosphate + N6-(1,2-Dicarboxyethyl)-AMP (R01135, EC 6.3.4.4). Catalysed by adenylosuccinate synthase: NAF01_24785.
Step 2: N6-(1,2-Dicarboxyethyl)-AMP => AMP. N6-(1,2-Dicarboxyethyl)-AMP <=> Fumarate + AMP (R01083, EC 4.3.2.2). Catalysed by adenylosuccinate lyase: purB.
Step 3: AMP <=> ADP. ATP + AMP <=> 2 ADP (R00127, EC 2.7.4.3). Catalysed by adenylate kinase: NAF01_00805.
Step 4: ADP <=> ATP. ATP + NDP <=> ADP + Nucleoside triphosphate (R00331, EC 2.7.4.6). Catalysed by nucleoside-diphosphate kinase: ndk.

Deoxyribonucleotide biosynthesis, ADP/GDP/CDP/UDP => dATP/dGTP/dCTP/dUTP (module M00053, complete in this genome)
Step 1: ADP => dADP. dADP + Thioredoxin disulfide + H2O <=> Thioredoxin + ADP (R02017, EC 1.17.4.1). Catalysed by ribonucleoside-diphosphate reductase alpha chain: NAF01_16385, NAF01_18395; ribonucleoside-diphosphate reductase beta chain: NAF01_16380.
Step 2: dADP <=> dATP. ATP + dADP <=> ADP + dATP (R01137, EC 2.7.4.6). Catalysed by nucleoside-diphosphate kinase: ndk.
Step 3: New starting compound: GDP => dGDP. dGDP + Thioredoxin disulfide + H2O <=> GDP + Thioredoxin (R02019, EC 1.17.4.1). Catalysed by ribonucleoside-diphosphate reductase alpha chain: NAF01_16385, NAF01_18395; ribonucleoside-diphosphate reductase beta chain: NAF01_16380.
Step 4: dGDP <=> dGTP. ATP + dGDP <=> ADP + dGTP (R01857, EC 2.7.4.6). Catalysed by nucleoside-diphosphate kinase: ndk.
Step 5: New starting compound: CDP => dCDP. dCDP + Thioredoxin disulfide + H2O <=> Thioredoxin + CDP (R02024, EC 1.17.4.1). Catalysed by ribonucleoside-diphosphate reductase alpha chain: NAF01_16385, NAF01_18395; ribonucleoside-diphosphate reductase beta chain: NAF01_16380.
Step 6: dCDP => dCTP. ATP + dCDP <=> ADP + dCTP (R02326, EC 2.7.4.6). Catalysed by nucleoside-diphosphate kinase: ndk.
Step 7: New starting compound: UDP => dUDP. dUDP + Thioredoxin disulfide + H2O <=> Thioredoxin + UDP (R02018, EC 1.17.4.1). Catalysed by ribonucleoside-diphosphate reductase alpha chain: NAF01_16385, NAF01_18395; ribonucleoside-diphosphate reductase beta chain: NAF01_16380.
Step 8: dUDP => dUTP. ATP + dUDP <=> ADP + dUTP (R02331, EC 2.7.4.6). Catalysed by nucleoside-diphosphate kinase: ndk.

Adenine ribonucleotide degradation, AMP => Urate (module M00958, partly present)
Step 1: AMP => IMP. Reaction R00181. No gene is listed for this step.
Step 2: IMP => Inosine. IMP + H2O <=> Inosine + Orthophosphate (R01126, EC 3.1.3.5). Catalysed by 5'-nucleotidase: NAF01_02685; 2',3'-cyclic-nucleotide 2'-phosphodiesterase / 3'-nucleotidase / 5'-nucleotidase: NAF01_04870, NAF01_22975.
Step 3: From the substrate of step 1: AMP => Adenosine. AMP + H2O <=> Adenosine + Orthophosphate (R00183, EC 3.1.3.5). Catalysed by 5'-nucleotidase: NAF01_02685; 2',3'-cyclic-nucleotide 2'-phosphodiesterase / 3'-nucleotidase / 5'-nucleotidase: NAF01_04870, NAF01_22975.
Step 4: Adenosine => Inosine. Adenosine + H2O <=> Inosine + Ammonia (R01560, EC 3.5.4.4). Catalysed by adenosine deaminase: add (NAF01_09980); purine-nucleoside/S-methyl-5'-thioadenosine phosphorylase / adenosine deaminase: pgeF (NAF01_08780).
Step 5: Inosine <=> Hypoxanthine. Inosine + Orthophosphate <=> Hypoxanthine + alpha-D-Ribose 1-phosphate (R01863, EC 2.4.2.1). Catalysed by purine-nucleoside phosphorylase: NAF01_17940; purine-nucleoside phosphorylase: deoD (NAF01_16745); purine-nucleoside/S-methyl-5'-thioadenosine phosphorylase / adenosine deaminase: pgeF.
Step 6: Hypoxanthine => Xanthine. Hypoxanthine + NAD+ + H2O <=> Xanthine + NADH + H+ (R01768, EC 1.17.1.4). Catalysed by xanthine dehydrogenase molybdenum-binding subunit: NAF01_11030, NAF01_14300.
Step 7: Xanthine => Urate. Xanthine + NAD+ + H2O <=> Urate + NADH + H+ (R02103, EC 1.17.1.4). Catalysed by xanthine dehydrogenase molybdenum-binding subunit: NAF01_11030, NAF01_14300.

Guanine ribonucleotide degradation, GMP => Urate (module M00959, partly present)
Step 1: GMP => Guanosine. GMP + H2O <=> Guanosine + Orthophosphate (R01227, EC 3.1.3.5). Catalysed by 5'-nucleotidase: NAF01_02685; 2',3'-cyclic-nucleotide 2'-phosphodiesterase / 3'-nucleotidase / 5'-nucleotidase: NAF01_04870, NAF01_22975.
Step 2: Guanosine <=> Guanine. Guanosine + Orthophosphate <=> Guanine + alpha-D-Ribose 1-phosphate (R02147, EC 2.4.2.1). Catalysed by purine-nucleoside phosphorylase: NAF01_17940; purine-nucleoside phosphorylase: deoD; purine-nucleoside/S-methyl-5'-thioadenosine phosphorylase / adenosine deaminase: pgeF.
Step 3: Guanine => Xanthine. Guanine + H2O <=> Xanthine + Ammonia (R01676, EC 3.5.4.3). Catalysed by guanine deaminase: guaD (NAF01_24550), NAF01_15105.
Step 4: Xanthine => Urate. Reaction R02103 (NAF01_11030, NAF01_14300), as in step 7 of module M00958.

Further reactions
* (S)-Allantoin <=> Allantoate. (S)-Allantoin + H2O <=> Allantoate (R02425, EC 3.5.2.5). Catalysed by allantoinase: allB (NAF01_05525).
* D-Ribose 5-phosphate => 5-Phospho-alpha-D-ribose 1-diphosphate. ATP + D-Ribose 5-phosphate <=> AMP + 5-Phospho-alpha-D-ribose 1-diphosphate (R01049, EC 2.7.6.1). Catalysed by ribose-phosphate pyrophosphokinase: NAF01_00310.
* 1-(5'-Phosphoribosyl)-5-amino-4-imidazolecarboxamide <=> 5-Amino-4-imidazolecarboxyamide. 1-(5'-Phosphoribosyl)-5-amino-4-imidazolecarboxamide + Diphosphate <=> 5-Amino-4-imidazolecarboxyamide + 5-Phospho-alpha-D-ribose 1-diphosphate (R04378, EC 2.4.2.7). Catalysed by adenine phosphoribosyltransferase: NAF01_19235.
* Adenine => Hypoxanthine. Adenine + H2O <=> Hypoxanthine + Ammonia (R01244, EC 3.5.4.2). Catalysed by adenine deaminase: NAF01_01850, ade (NAF01_11010), NAF01_11110.
* Hypoxanthine => IMP. IMP + Diphosphate <=> Hypoxanthine + 5-Phospho-alpha-D-ribose 1-diphosphate (R01132, EC 2.4.2.8). Catalysed by hypoxanthine phosphoribosyltransferase: hpt (NAF01_00405).
* Adenine <=> Deoxyadenosine. Deoxyadenosine + Orthophosphate <=> Adenine + 2-Deoxy-D-ribose 1-phosphate (R02557, EC 2.4.2.1). Catalysed by purine-nucleoside phosphorylase: NAF01_17940; purine-nucleoside phosphorylase: deoD.
* Deoxyadenosine => dAMP. ATP + Deoxyadenosine <=> ADP + dAMP (R02089, EC 2.7.1.76). Catalysed by deoxyadenosine/deoxycytidine kinase: NAF01_00105.
* dAMP <=> dADP. ATP + dAMP <=> ADP + dADP (R01547, EC 2.7.4.3). Catalysed by adenylate kinase: NAF01_00805.
* dAMP <=> Deoxyadenosine. dAMP + H2O <=> Deoxyadenosine + Orthophosphate (R02088, EC 3.1.3.5). Catalysed by 5'-nucleotidase: NAF01_02685; 2',3'-cyclic-nucleotide 2'-phosphodiesterase / 3'-nucleotidase / 5'-nucleotidase: NAF01_04870, NAF01_22975.
* Deoxyadenosine => Deoxyinosine. Deoxyadenosine + H2O <=> Deoxyinosine + Ammonia (R02556, EC 3.5.4.4). Catalysed by adenosine deaminase: add.
* Deoxyinosine <=> Hypoxanthine. Deoxyinosine + Orthophosphate <=> Hypoxanthine + 2-Deoxy-D-ribose 1-phosphate (R02748, EC 2.4.2.1). Catalysed by purine-nucleoside phosphorylase: NAF01_17940; purine-nucleoside phosphorylase: deoD.
* AMP <=> Adenine. AMP + Diphosphate <=> Adenine + 5-Phospho-alpha-D-ribose 1-diphosphate (R00190, EC 2.4.2.7). Catalysed by adenine phosphoribosyltransferase: NAF01_19235.
* Inosine => Hypoxanthine. Inosine + H2O <=> Hypoxanthine + D-Ribose (R01770, EC 3.2.2.1). Catalysed by purine nucleosidase: NAF01_03285, NAF01_16490, NAF01_16900.
* Adenosine => Adenine. Adenosine + H2O <=> Adenine + D-Ribose (R01245, EC 3.2.2.1). Catalysed by purine nucleosidase: NAF01_03285, NAF01_16490, NAF01_16900.
* Adenosine <=> Adenine. Adenosine + Orthophosphate <=> Adenine + alpha-D-Ribose 1-phosphate (R01561, EC 2.4.2.1). Catalysed by purine-nucleoside phosphorylase: NAF01_17940; purine-nucleoside phosphorylase: deoD; purine-nucleoside/S-methyl-5'-thioadenosine phosphorylase / adenosine deaminase: pgeF.
* Xanthine => Xanthosine 5'-phosphate. Xanthosine 5'-phosphate + Diphosphate <=> Xanthine + 5-Phospho-alpha-D-ribose 1-diphosphate (R02142, EC 2.4.2.22, 2.4.2.8). Catalysed by hypoxanthine phosphoribosyltransferase: hpt; xanthine phosphoribosyltransferase: NAF01_17205.
* Xanthosine 5'-phosphate => Xanthosine. Xanthosine 5'-phosphate + H2O <=> Xanthosine + Orthophosphate (R02719, EC 3.1.3.5). Catalysed by 5'-nucleotidase: NAF01_02685; 2',3'-cyclic-nucleotide 2'-phosphodiesterase / 3'-nucleotidase / 5'-nucleotidase: NAF01_04870, NAF01_22975.
* Xanthosine => Xanthine. Xanthosine + H2O <=> Xanthine + D-Ribose (R02143, EC 3.2.2.1). Catalysed by purine nucleosidase: NAF01_03285, NAF01_16490, NAF01_16900.
* Xanthosine <=> Xanthine. Xanthosine + Orthophosphate <=> Xanthine + alpha-D-Ribose 1-phosphate (R02297, EC 2.4.2.1). Catalysed by purine-nucleoside phosphorylase: NAF01_17940; purine-nucleoside phosphorylase: deoD.
* Allantoate => (S)-Ureidoglycine. Allantoate + H2O <=> (S)-Ureidoglycine + Ammonia + CO2 (R02423, EC 3.5.3.9). Catalysed by allantoate deiminase: NAF01_03270, NAF01_04490, allC (NAF01_05530).
* (S)-Ureidoglycine => (S)-Ureidoglycolate. (S)-Ureidoglycine + H2O <=> (S)-Ureidoglycolate + Ammonia (R05554, EC 3.5.3.26). Catalysed by (S)-ureidoglycine aminohydrolase: allE (NAF01_05535).
* GMP => IMP. IMP + Ammonia + NADP+ <=> GMP + NADPH + H+ (R01134, EC 1.7.1.7). Catalysed by GMP reductase: guaC (NAF01_10070), guaC (NAF01_14005).
* Guanosine => Guanine. Guanosine + H2O <=> Guanine + D-Ribose (R01677, EC 3.2.2.1). Catalysed by purine nucleosidase: NAF01_03285, NAF01_16490, NAF01_16900.
* Guanine => GMP. GMP + Diphosphate <=> Guanine + 5-Phospho-alpha-D-ribose 1-diphosphate (R01229, EC 2.4.2.22, 2.4.2.8). Catalysed by hypoxanthine phosphoribosyltransferase: hpt; xanthine phosphoribosyltransferase: NAF01_17205.
* dGTP => dGMP. dGTP + H2O <=> dGMP + Diphosphate (R01855, EC 3.6.1.-). Catalysed by XTP/dITP diphosphohydrolase: NAF01_19650.
* dGMP <=> Deoxyguanosine. dGMP + H2O <=> Deoxyguanosine + Orthophosphate (R01968, EC 3.1.3.5). Catalysed by 5'-nucleotidase: NAF01_02685; 2',3'-cyclic-nucleotide 2'-phosphodiesterase / 3'-nucleotidase / 5'-nucleotidase: NAF01_04870, NAF01_22975.
* Deoxyguanosine <=> dGMP. ATP + Deoxyguanosine <=> ADP + dGMP (R01967, EC 2.7.1.113). Catalysed by deoxyguanosine kinase: NAF01_00110.
* dGMP <=> dGDP. ATP + dGMP <=> ADP + dGDP (R02090, EC 2.7.4.8). Catalysed by guanylate kinase: gmk.
* N6-Succino-2-amino-2'-deoxyadenylate => dZMP. N6-Succino-2-amino-2'-deoxyadenylate <=> dZMP + Fumarate (R12851, EC 4.3.2.2). Catalysed by adenylosuccinate lyase: purB.
* dZMP => dZDP. dZMP + ATP <=> dZDP + ADP (R12852, EC 2.7.4.8). Catalysed by guanylate kinase: gmk.
* dZDP => dZTP. dZDP + ATP <=> dZTP + ADP (R12853, EC 2.7.4.6). Catalysed by nucleoside-diphosphate kinase: ndk.
* Deoxyguanosine <=> Guanine. Deoxyguanosine + Orthophosphate <=> Guanine + 2-Deoxy-D-ribose 1-phosphate (R01969, EC 2.4.2.1). Catalysed by purine-nucleoside phosphorylase: NAF01_17940; purine-nucleoside phosphorylase: deoD.
* GTP => Guanosine 3'-diphosphate 5'-triphosphate. ATP + GTP <=> AMP + Guanosine 3'-diphosphate 5'-triphosphate (R00429, EC 2.7.6.5). Catalysed by GTP diphosphokinase / guanosine-3',5'-bis(diphosphate) 3'-diphosphatase: NAF01_19230; GTP pyrophosphokinase: NAF01_07320, NAF01_12875.
* Guanosine 3',5'-bis(diphosphate) <=> GDP. Guanosine 3',5'-bis(diphosphate) + H2O <=> GDP + Diphosphate (R00336, EC 3.1.7.2). Catalysed by GTP diphosphokinase / guanosine-3',5'-bis(diphosphate) 3'-diphosphatase: NAF01_19230.
* ITP => IDP. ITP + H2O <=> IDP + Orthophosphate (R00719, EC 3.6.1.73). Catalysed by inosine/xanthosine triphosphatase: NAF01_20300.
* IDP <=> ITP. ATP + IDP <=> ADP + ITP (R00722, EC 2.7.4.6). Catalysed by nucleoside-diphosphate kinase: ndk.
* ITP => IMP. ITP + H2O <=> IMP + Diphosphate (R00720, EC 3.6.1.66). Catalysed by XTP/dITP diphosphohydrolase: NAF01_19650.
* ADP-ribose => D-Ribose 5-phosphate. ADP-ribose + H2O <=> AMP + D-Ribose 5-phosphate (R01054, EC 3.6.1.13, 3.6.1.-). Catalysed by ADP-ribose diphosphatase: NAF01_17980, NAF01_22775.
* alpha-D-Ribose 1-phosphate <=> D-Ribose 5-phosphate (R01057, EC 5.4.2.2, 5.4.2.7). Catalysed by phosphoglucomutase: NAF01_06200, NAF01_22835; phosphopentomutase: deoB (NAF01_17945), NAF01_23470.
* XTP => Xanthosine 5'-phosphate. XTP + H2O <=> Xanthosine 5'-phosphate + Diphosphate (R02720, EC 3.6.1.66). Catalysed by XTP/dITP diphosphohydrolase: NAF01_19650.
* dIDP <=> dITP. ATP + dIDP <=> ADP + dITP (R03530, EC 2.7.4.6). Catalysed by nucleoside-diphosphate kinase: ndk.
* dITP => 2'-Deoxyinosine 5'-phosphate. dITP + H2O <=> 2'-Deoxyinosine 5'-phosphate + Diphosphate (R03531, EC 3.6.1.66). Catalysed by XTP/dITP diphosphohydrolase: NAF01_19650.
* 2',3'-Cyclic AMP => 3'-AMP. 2',3'-Cyclic AMP + H2O <=> 3'-AMP (R03537, EC 3.1.4.16). Catalysed by 2',3'-cyclic-nucleotide 2'-phosphodiesterase / 3'-nucleotidase: NAF01_08020, NAF01_11985; 2',3'-cyclic-nucleotide 2'-phosphodiesterase / 3'-nucleotidase / 5'-nucleotidase: NAF01_04870, NAF01_22975; 2',3'-cyclic-nucleotide 2'-phosphodiesterase: NAF01_09590.
* 3'-AMP => Adenosine. 3'-AMP + H2O <=> Adenosine + Orthophosphate (R01562, EC 3.1.3.6). Catalysed by 2',3'-cyclic-nucleotide 2'-phosphodiesterase / 3'-nucleotidase: NAF01_08020, NAF01_11985; 2',3'-cyclic-nucleotide 2'-phosphodiesterase / 3'-nucleotidase / 5'-nucleotidase: NAF01_04870, NAF01_22975.
* 2',3'-Cyclic GMP => Guanosine 3'-phosphate. 2',3'-Cyclic GMP + H2O <=> Guanosine 3'-phosphate (R05135, EC 3.1.4.16). Catalysed by 2',3'-cyclic-nucleotide 2'-phosphodiesterase / 3'-nucleotidase: NAF01_08020, NAF01_11985; 2',3'-cyclic-nucleotide 2'-phosphodiesterase / 3'-nucleotidase / 5'-nucleotidase: NAF01_04870, NAF01_22975; 2',3'-cyclic-nucleotide 2'-phosphodiesterase: NAF01_09590.
* Guanosine 3'-phosphate => Guanosine. Guanosine 3'-phosphate + H2O <=> Guanosine + Orthophosphate (R02148, EC 3.1.3.6). Catalysed by 2',3'-cyclic-nucleotide 2'-phosphodiesterase / 3'-nucleotidase: NAF01_08020, NAF01_11985; 2',3'-cyclic-nucleotide 2'-phosphodiesterase / 3'-nucleotidase / 5'-nucleotidase: NAF01_04870, NAF01_22975.
* Sulfate => Adenylyl sulfate. ATP + Sulfate <=> Diphosphate + Adenylyl sulfate (R00529, EC 2.7.7.4). Catalysed by sulfate adenylyltransferase: sat (NAF01_12380), sat (NAF01_12535).
* Adenylyl sulfate => 3'-Phosphoadenylyl sulfate. ATP + Adenylyl sulfate <=> ADP + 3'-Phosphoadenylyl sulfate (R00509, EC 2.7.1.25). Catalysed by adenylylsulfate kinase: cysC (NAF01_12375), cysC (NAF01_12530).

Compounds on the reference map, across all species
ATP; ADP; CO2; Ammonia; AMP; GDP; Glycine; DNA; GTP; RNA; Glyoxylate; 3'-Phosphoadenylyl sulfate; Adenosine 3',5'-bisphosphate; Sulfate; L-Glutamine; ITP; Urea; IDP; D-Ribose 5-phosphate; 5-Phospho-alpha-D-ribose 1-diphosphate; IMP; dATP; GMP; Adenine; Carbamoyl phosphate; dADP; Oxalate; Adenosine; Adenylyl sulfate; Guanine; Hypoxanthine; dGTP; HCO3-; Inosine; ADP-ribose; Deoxyguanosine; dAMP; dGDP; dGMP; Urate; Xanthine; Guanosine; Allantoate; Deoxyadenosine; 3',5'-Cyclic AMP; (S)-Ureidoglycolate; alpha-D-Ribose 1-phosphate; Xanthosine 5'-phosphate; XTP; Oxalureate; 3',5'-Cyclic GMP; Guanosine 3',5'-bis(diphosphate); P1,P4-Bis(5'-adenosyl)tetraphosphate; P1,P4-Bis(5'-guanosyl) tetraphosphate; dIDP; dITP; 3'-AMP; Oxamate; Xanthosine; (S)-Ureidoglycine; (R)(-)-Allantoin; (S)-Allantoin; 2',3'-Cyclic AMP; N-Formiminoglycine; 5-Phosphoribosylamine; Aminoimidazole ribotide; Adenosine tetraphosphate; Inosine 5'-tetraphosphate; N6-(1,2-Dicarboxyethyl)-AMP; 5'-Phosphoribosylglycinamide; 5-Amino-4-imidazolecarboxyamide; 5'-Phosphoribosyl-N-formylglycinamide; P1,P4-Bis(5'-xanthosyl) tetraphosphate; Guanosine 3'-diphosphate 5'-triphosphate; 2-(Formamido)-N1-(5'-phosphoribosyl)acetamidine; 1-(5'-Phosphoribosyl)-5-amino-4-imidazolecarboxamide; 1-(5'-Phosphoribosyl)-5-formamido-4-imidazolecarboxamide; 1-(5-Phospho-D-ribosyl)-5-amino-4-imidazolecarboxylate; 1-(5'-Phosphoribosyl)-5-amino-4-(N-succinocarboxamide)-imidazole; 5-Aminoimidazole; Deoxyinosine; Urate-3-ribonucleoside; 5-Ureido-4-imidazole carboxylate; 5-Amino-4-imidazole carboxylate; Acetyl adenylate; Guanosine 3'-phosphate; 2',3'-Cyclic GMP; Imidazolone; 2'-Deoxyinosine 5'-phosphate; P1,P3-Bis(5'-adenosyl) triphosphate; 5'-Benzoylphosphoadenosine; 5'-Butyrylphosphoinosine; 5-Hydroxyisourate; 5-Hydroxy-2-oxo-4-ureido-2,5-dihydro-1H-imidazole-5-carboxylate; 5-Carboxyamino-1-(5-phospho-D-ribosyl)imidazole; N6-Succino-2-amino-2'-deoxyadenylate; dZMP; dZDP; dZTP; 8-Hydroxyadenine; 2,8-Dihydroxyadenine

Modules complete in this genome
* De novo purine biosynthesis, PRPP + glutamine => IMP (M00048)
* Adenine ribonucleotide biosynthesis, IMP => ADP,ATP (M00049)
* Guanine ribonucleotide biosynthesis, IMP => GDP,GTP (M00050)
* Deoxyribonucleotide biosynthesis, ADP/GDP/CDP/UDP => dATP/dGTP/dCTP/dUTP (M00053)
* PRPP biosynthesis, ribose-5P => PRPP (M00005)

Related pathways
* Pentose phosphate pathway; Arginine biosynthesis; Alanine, aspartate and glutamate metabolism; Glycine, serine and threonine metabolism; Histidine metabolism; Glyoxylate and dicarboxylate metabolism; Thiamine metabolism; Riboflavin metabolism; Folate biosynthesis
